A KEGG organism pathway
Organism: Campylobacter ornithocola (Prokaryotes > Bacteria > Campylobacterota > Campylobacter)
Projected from a reference pathway through KEGG orthologs, so not all of it need apply to this organism.

Genes:
- mraY (CORN_0275): phospho-N-acetylmuramoyl-pentapeptide transferase [K01000; EC 2.7.8.13]
- alr (CORN_1205): alanine racemase [K01775; EC 5.1.1.1]
- ddlA (CORN_0716): D-alanine--D-alanine ligase [K01921; EC 6.3.2.4]
- murF (CORN_0719): D-alanyl-D-alanine-adding enzyme [K01929; EC 6.3.2.10]
- murG (CORN_0847): N-acetylglucosaminyl transferase [K02563; EC 2.4.1.227]

This pathway is Vancomycin resistance - Campylobacter ornithocola.
KEGG pathway coj01502
Class: Human Diseases > Drug resistance: antimicrobial
